Valine, leucine, and isoleucine metabolism in Arcobacter butzleri ED 1
Subsystem of AGORA2 Arcobacter butzleri ED 1, a genome-scale metabolic model of Arcobacter butzleri ED 1, version 2.01. It holds 25 reactions and 20 genes.

1. dihydroxy-acid dehydratase (2,3-dihydroxy-3-methylbutanoate), EC 4.2.1.9
   (R)-2,3-Dihydroxy-3-methylbutanoate => 3-methyl-2-oxobutanoate + H2O  (cytosol)
   Genes: 944546.4.1916.peg
   MetaNetX MNXR68691

2. 3-methyl-2-oxobutanoate synthase, EC 2.3.3.13, 4.1.3.12
   3-Carboxy-3-hydroxy-4-methylpentanoate + CoA + H+ <=> 3-methyl-2-oxobutanoate + Acetyl-CoA + H2O  (cytosol)
   Genes: 944546.4.1467.peg or 944546.4.2162.peg or 944546.4.433.peg
   MetaNetX MNXR3135

3. Valine Transaminase, EC 2.6.1.42, 2.6.1.6
   2-Oxoglutarate + L-valine <=> 3-methyl-2-oxobutanoate + L-glutamate  (cytosol)
   Genes: 944546.4.110_18.peg
   KEGG R01214; MetaNetX MNXR96230

4. Isoleucine Transaminase, EC 2.6.1.42
   2-Oxoglutarate + L-isoleucine <=> 3-methyl-2-oxopentanoate + L-glutamate  (cytosol)
   Genes: 944546.4.110_18.peg
   Rhea 24804; KEGG R02199; MetaNetX MNXR96228

5. 2-oxoisovalerate dehydrogenase (acylating; 3-methyl-2-oxopentanoate), EC 1.2.1.25
   3-methyl-2-oxopentanoate + CoA + NAD+ => 2-methylbutanoyl-CoA(4-) + CO2 + NADH  (cytosol)
   MetaNetX MNXR79602

6. (S)-2-methylbutanoyl-CoA:oxygen 2,3-oxidoreductase, EC 1.3.8.1
   2 2-methylbutanoyl-CoA(4-) + O2 => 2 2-methylcrotonoyl-CoA(4-) + 2 H2O  (cytosol)
   Genes: ABED_RS05120
   MetaNetX MNXR79601

7. Leucine Transaminase, EC 2.6.1.42, 2.6.1.6, 2.6.1.67
   2-Oxoglutarate + L-leucine <=> 4-methyl-2-oxopentanoate + L-glutamate  (cytosol)
   Genes: 944546.4.110_18.peg
   Rhea 18324; KEGG R01090; MetaNetX MNXR96229

8. 2-oxoisovalerate dehydrogenase (acylating; 4-methyl-2-oxopentaoate), EC 1.2.1.25
   4-methyl-2-oxopentanoate + CoA + NAD+ <=> CO2 + Isovaleryl-CoA + NADH  (cytosol)
   MetaNetX MNXR3955

9. (2R,3S)-3-methylmalate:NAD+ oxidoreductase
   D-erythro-3-Methylmalate + NAD+ => 2-Oxobutanoate + CO2 + NADH  (cytosol)
   Genes: 944546.4.965.peg

10. (S)-2-Aceto-2-hydroxybutanoate pyruvate-lyase (carboxylating), EC 2.2.1.6
   2-Oxobutanoate + Hydroxy ethyl Thiamin diphosphate <=> (S)-2-Aceto-2-hydroxybutanoate + Thiamine diphosphate  (cytosol)
   Genes: 944546.4.1103_6.peg or 944546.4.1104_7.peg
   MetaNetX MNXR79679

11. (S)-2-Aceto-2-hydroxybutanoate isomerase, EC 1.1.1.86, 5.4.99.3
   (S)-2-Aceto-2-hydroxybutanoate <=> (R)-3-Hydroxy-3-methyl-2-oxopentanoate  (cytosol)
   Genes: (ABED_RS01140 or WP_014468069.1) or (WP_014468069.1 or ABED_RS01140)
   MetaNetX MNXR76597

12. (R)-2,3-Dihydroxy-3-methylpentanoate:NADP+ oxidoreductase, EC 1.1.1.86
   (R)-2,3-Dihydroxy-3-methylpentanoate + NADP+ <=> (R)-3-Hydroxy-3-methyl-2-oxopentanoate + H+ + NADPH  (cytosol)
   Genes: (ABED_RS01140 or WP_014468069.1) or (ABED_RS01140 or WP_014468069.1)
   MetaNetX MNXR83171

13. ketol-acid reductoisomerase (2-Acetolactate), EC 1.1.1.86
   (S)-2-Aceto-2-hydroxybutanoate + H+ + NADPH <=> (R)-2,3-Dihydroxy-3-methylpentanoate + NADP+  (cytosol)
   Genes: 944546.4.221.peg

14. Dihydroxy-acid dehydratase (2,3-dihydroxy-3-methylpentanoate), EC 4.2.1.9
   (R)-2,3-Dihydroxy-3-methylpentanoate => 3-methyl-2-oxopentanoate + H2O  (cytosol)
   Genes: 944546.4.1916.peg
   MetaNetX MNXR79704

15. pyruvatethiamin diphosphate acetaldehydetransferase, EC 2.2.1.6
   H+ + Pyruvate + Thiamine diphosphate => CO2 + Hydroxy ethyl Thiamin diphosphate  (cytosol)
   Genes: ((WP_014469409.1 or ABED_RS05585) and (WP_004509342.1 or ABED_RS05590)) or ABED_RS06980 or WP_004509341.1
   MetaNetX MNXR73600

16. 2-Acetolactate pyruvate-lyase (carboxylating), EC 2.2.1.6
   (S)-2-Acetolactate + Thiamine diphosphate <=> Hydroxy ethyl Thiamin diphosphate + Pyruvate  (cytosol)
   Genes: 944546.4.1103_6.peg or 944546.4.1104_7.peg
   MetaNetX MNXR70454

17. acetolactate synthase, EC 2.2.1.6
   H+ + 2 Pyruvate => (S)-2-Acetolactate + CO2  (cytosol)
   Genes: WP_004509341.1
   MetaNetX MNXR68259

18. (S)-2-Acetolactate isomerase, EC 5.4.99.3, 1.1.1.86
   (S)-2-Acetolactate <=> 2-Oxo-3-hydroxyisovalerate  (cytosol)
   Genes: 944546.4.221.peg
   MetaNetX MNXR74397

19. ketol-acid reductoisomerase (2,3-dihydroxy-3-methylbutanoate), EC 1.1.1.86
   (R)-2,3-Dihydroxy-3-methylbutanoate + NADP+ <=> 2-Oxo-3-hydroxyisovalerate + H+ + NADPH  (cytosol)
   Genes: 944546.4.221.peg
   MetaNetX MNXR74267

20. ketol-acid reductoisomerase (2,3-dihydroxy-3-methylbutanoate), EC 1.1.1.86
   (R)-2,3-Dihydroxy-3-methylbutanoate + NADP+ <=> (S)-2-Acetolactate + H+ + NADPH  (cytosol)
   Genes: 944546.4.221.peg
   MetaNetX MNXR69294

21. Lipoamide synthase, EC 1.2.4.1
   S-Acetyldihydrolipoamide + Thiamine diphosphate => Hydroxy ethyl Thiamin diphosphate + lipoamide  (cytosol)
   Genes: ABED_RS06980
   MetaNetX MNXR79609

22. 3-isopropylmalate dehydrogenase (EC 1.1.1.85)
   3-Carboxy-2-hydroxy-4-methylpentanoate + NAD+ <=> 3-Carboxy-4-methyl-2-oxopentanoate + H+ + NADH  (cytosol)
   Genes: 944546.4.965.peg
   MetaNetX MNXR3132

23. 2-Oxo-4-methyl-3-carboxypentanoate decarboxylation, EC 1.1.1.85
   3-Carboxy-4-methyl-2-oxopentanoate + H+ => 4-methyl-2-oxopentanoate + CO2  (cytosol)
   MetaNetX MNXR3962

24. 3-isopropylmalate dehydratase, EC 4.2.1.33
   3-Carboxy-2-hydroxy-4-methylpentanoate <=> 2-Isopropylmaleate + H2O  (cytosol)
   Genes: 944546.4.79_15.peg or 944546.4.964_16.peg
   MetaNetX MNXR3134

25. 2-isopropylmalate hydratase, EC 4.2.1.33
   2-Isopropylmaleate + H2O <=> 3-Carboxy-3-hydroxy-4-methylpentanoate  (cytosol)
   Genes: 944546.4.79_15.peg or 944546.4.964_16.peg
   MetaNetX MNXR3133

Genes: ABED_RS01140, WP_014468069.1, 944546.4.1467.peg, 944546.4.2162.peg, 944546.4.433.peg, 944546.4.1103_6.peg, 944546.4.1104_7.peg, WP_004509341.1, WP_014469409.1, ABED_RS05585, WP_004509342.1, ABED_RS05590, ABED_RS06980, ABED_RS05120, 944546.4.221.peg, 944546.4.1916.peg, 944546.4.110_18.peg, 944546.4.965.peg, 944546.4.79_15.peg, 944546.4.964_16.peg